Pyruvate metabolism in Gardnerella swidsinskii
Subsystem of 2792979.8 (emmamglass/bacterialvaginosis_interactions), a genome-scale metabolic model of Gardnerella swidsinskii. It holds 4 reactions and 4 genes.
The model file names no subsystems; reactions are grouped by the subsystem or pathway that their identifiers have in BiGG, VMH, KEGG or MetaCyc, so a group may be only a fragment of its pathway.
Gene identifiers with a prefix, such as gva:HMPREF0424_0886, appear to be sequence matches in KEGG and can belong to other species.

1. Pyruvate Formate Lyase (rxn34258_c), EC 2.3.1.54
   CoA + Pyruvate ⇌ Formate + Acetyl-CoA  (cytosol)
   Genes: gva:HMPREF0424_0886

2. NTP:pyruvate O2-phosphotransferase (rxn01667_c), EC 2.7.1.40
   NTP + Pyruvate ⇌ NDP + Phosphoenolpyruvate + H+  (cytosol)
   Genes: gva:HMPREF0424_0607

3. Phosphoenolpyruvate Carboxylase (rxn32421_c), EC 4.1.1.31
   H2O + CO2 + Phosphoenolpyruvate ⇌ Phosphate + Oxaloacetate + H+  (cytosol)
   Genes: gva:HMPREF0424_0018

4. Glyoxalase Ii (rxn33079_c), EC 3.1.2.6
   (R)-S-Lactoylglutathione + H2O ⇌ GSH + D-Lactate + H+  (cytosol)
   Genes: hde:HDEF_2129

Genes: gva:HMPREF0424_0886, gva:HMPREF0424_0018, gva:HMPREF0424_0607, hde:HDEF_2129